Myo-inositol biosynthesis in Pan paniscus

Class: Polyol metabolism. Proteins placed by automatic annotation (unreviewed entries).

Sub-pathway: myo-inositol from D-glucose 6-phosphate
Step 1 of 2: inositol-3-phosphate synthase (EC 5.5.1.4). Genes: ENSPPAG00000010473.1 (A0A2R8ZBA3)
  D-glucose 6-phosphate = 1D-myo-inositol 3-phosphate [RHEA:10716]
Step 2 of 2: inositol-phosphate phosphatase (EC 3.1.3.25). Genes: ENSPPAG00000031366.1 (A0A2R9AGP2)
  a myo-inositol phosphate + H2O = myo-inositol + phosphate [RHEA:24056]
Step 2 of 2: inositol-phosphate phosphatase (EC 3.1.3.25). Genes: ENSPPAG00000017614.1 (A0A2R8ZGM8)
  a myo-inositol phosphate + H2O = myo-inositol + phosphate [RHEA:24056]
  1D-myo-inositol 1-phosphate + H2O = myo-inositol + phosphate [RHEA:27670]
  glycerol 2-phosphate + H2O = glycerol + phosphate [RHEA:13105]
  1D-myo-inositol 4-phosphate + H2O = myo-inositol + phosphate [RHEA:30735]
  alpha-D-glucose 1-phosphate + H2O = D-glucose + phosphate [RHEA:19933]
  1D-myo-inositol 2-phosphate + H2O = myo-inositol + phosphate [RHEA:44152]
  1D-myo-inositol 6-phosphate + H2O = myo-inositol + phosphate [RHEA:44160]
  1D-myo-inositol 3-phosphate + H2O = myo-inositol + phosphate [RHEA:30739]
  1D-myo-inositol 5-phosphate + H2O = myo-inositol + phosphate [RHEA:44156]
  adenosine 2'-phosphate + H2O = adenosine + phosphate [RHEA:37343]
Step 2 of 2: inositol-phosphate phosphatase (EC 3.1.3.25); D-galactose 1-phosphate phosphatase (EC 3.1.3.94). Genes: ENSPPAG00000031366.1 (A0A2R9AGL6)
  a myo-inositol phosphate + H2O = myo-inositol + phosphate [RHEA:24056]
  alpha-D-galactose 1-phosphate + H2O = D-galactose + phosphate [RHEA:29315]
  1D-myo-inositol 4-phosphate + H2O = myo-inositol + phosphate [RHEA:30735]
  adenosine 2'-phosphate + H2O = adenosine + phosphate [RHEA:37343]
  1D-myo-inositol 2-phosphate + H2O = myo-inositol + phosphate [RHEA:44152]
  glycerol 2-phosphate + H2O = glycerol + phosphate [RHEA:13105]
  1D-myo-inositol 6-phosphate + H2O = myo-inositol + phosphate [RHEA:44160]
  alpha-D-glucose 1-phosphate + H2O = D-glucose + phosphate [RHEA:19933]
  1D-myo-inositol 5-phosphate + H2O = myo-inositol + phosphate [RHEA:44156]
  1D-myo-inositol 3-phosphate + H2O = myo-inositol + phosphate [RHEA:30739]
  1D-myo-inositol 1-phosphate + H2O = myo-inositol + phosphate [RHEA:27670]
  beta-D-fructose 1-phosphate + H2O = D-fructose + phosphate [RHEA:35603]
  scyllo-inositol 1-phosphate + H2O = scyllo-inositol + phosphate [RHEA:82131]
  D-glucose 6-phosphate + H2O = D-glucose + phosphate [RHEA:16689]
Step 2 of 2: inositol-phosphate phosphatase (EC 3.1.3.25). Genes: ENSPPAG00000034033.1 (A0A2R9B0I9)
  a myo-inositol phosphate + H2O = myo-inositol + phosphate [RHEA:24056]
  1D-myo-inositol 5-phosphate + H2O = myo-inositol + phosphate [RHEA:44156]
  1D-myo-inositol 3-phosphate + H2O = myo-inositol + phosphate [RHEA:30739]
  1D-myo-inositol 4-phosphate + H2O = myo-inositol + phosphate [RHEA:30735]
  glycerol 2-phosphate + H2O = glycerol + phosphate [RHEA:13105]
  1D-myo-inositol 6-phosphate + H2O = myo-inositol + phosphate [RHEA:44160]
  alpha-D-glucose 1-phosphate + H2O = D-glucose + phosphate [RHEA:19933]
  adenosine 2'-phosphate + H2O = adenosine + phosphate [RHEA:37343]
  1D-myo-inositol 1-phosphate + H2O = myo-inositol + phosphate [RHEA:27670]
  1D-myo-inositol 2-phosphate + H2O = myo-inositol + phosphate [RHEA:44152]
